Succinyl-CoA degradation in Corvus moneduloides

Class: Ketone metabolism. Proteins placed by automatic annotation (unreviewed entries).

Sub-pathway: acetoacetyl-CoA from succinyl-CoA
Step 1 of 1: 3-oxoacid CoA-transferase (EC 2.8.3.5). Genes: OXCT1 (A0A8C3GXS7)
  a 3-oxo acid + succinyl-CoA = a 3-oxoacyl-CoA + succinate [RHEA:24564]
  acetoacetate + succinyl-CoA = acetoacetyl-CoA + succinate [RHEA:25480]
